L-leucine biosynthesis in Clostridium muellerianum

Class: Amino-acid biosynthesis. Proteins placed by automatic annotation (unreviewed entries).

Sub-pathway: L-leucine from 3-methyl-2-oxobutanoate
Step 1 of 4: 2-isopropylmalate synthase (EC 2.3.3.13). Genes: leuA (HBE96_13780, A0A7Y0HPH5)
  3-methyl-2-oxobutanoate + acetyl-CoA + H2O = (2S)-2-isopropylmalate + CoA + H(+) [RHEA:21524]
Step 2 of 4: 3-isopropylmalate dehydratase (EC 4.2.1.33). Genes: leuD (HBE96_13770, A0A7Y0HP05), leuC (HBE96_13775, A0A7Y0HQ42)
  (2R,3S)-3-isopropylmalate = (2S)-2-isopropylmalate [RHEA:32287]
Step 3 of 4: 3-isopropylmalate dehydrogenase (EC 1.1.1.85). Genes: leuB (HBE96_13765, A0A7Y0HN75)
  (2R,3S)-3-isopropylmalate + NAD(+) = 4-methyl-2-oxopentanoate + CO2 + NADH [RHEA:32271]
Step 4 of 4: branched-chain-amino-acid transaminase (EC 2.6.1.42). Genes: HBE96_02090 (A0A7Y0EDR6)
  L-leucine + 2-oxoglutarate = 4-methyl-2-oxopentanoate + L-glutamate [RHEA:18321]
  L-valine + 2-oxoglutarate = 3-methyl-2-oxobutanoate + L-glutamate [RHEA:24813]
  L-isoleucine + 2-oxoglutarate = (S)-3-methyl-2-oxopentanoate + L-glutamate [RHEA:24801]
